Nutrient uptake > sulfur assimilation > sulfate assimilation > adenosine phosphosulfate kinase (APK)
Salvia bowleyana, MapMan bin assignment (PLAZA 5.0)

Identifier: 25.2.1.2
Parent bin: Nutrient uptake > sulfur assimilation > sulfate assimilation

Genes assigned to this bin (3):
- SalBow5G3056
- SalBow5G3476
- SalBow6G6032
